Pathway: Terpenoid backbone biosynthesis - Pandoraea thiooxydans
KEGG pathway ptx00900
Organism: Pandoraea thiooxydans (Prokaryotes > Bacteria > Betaproteobacteria > Pandoraea)
Genes are placed on KEGG's reference pathway by orthology. The organism may not use every step.
Class: Metabolism > Metabolism of terpenoids and polyketides

Terpenoids, also known as isoprenoids, are a large class of natural products consisting of isoprene (C5) units. There are two biosynthetic pathways, the mevalonate pathway and the non-mevalonate pathway or the MEP/DOXP pathway, for the terpenoid building blocks: isopentenyl diphosphate (IPP) and dimethylallyl diphosphate (DMAPP). The action of prenyltransferases then generates higher-order building blocks: geranyl diphosphate (GPP), farsenyl diphosphate (FPP), and geranylgeranyl diphosphate (GGPP), which are the precursors of monoterpenoids (C10), sesquiterpenoids (C15), and diterpenoids (C20), respectively. Condensation of these building blocks gives rise to the precursors of sterols (C30) and carotenoids (C40). The MEP/DOXP pathway is absent in higher animals and fungi, but in green plants the MEP/DOXP and mevalonate pathways co-exist in separate cellular compartments. The MEP/DOXP pathway, operating in the plastids, is responsible for the formation of essential oil monoterpenes and linalyl acetate, some sesquiterpenes, diterpenes, and carotenoids and phytol. The mevalonate pathway, operating in the cytosol, gives rise to triterpenes, sterols, and most sesquiterpenes.

## C5 isoprenoid biosynthesis, non-mevalonate pathway (module M00096, partly present)
1) D-Glyceraldehyde 3-phosphate + Pyruvate <=> 1-Deoxy-D-xylulose 5-phosphate. Pyruvate + D-Glyceraldehyde 3-phosphate <=> 1-Deoxy-D-xylulose 5-phosphate + CO2 (R05636, EC 2.2.1.7). Catalysed by 1-deoxy-D-xylulose-5-phosphate synthase: ABW99_10555.
2) 1-Deoxy-D-xylulose 5-phosphate => 2-C-Methyl-D-erythritol 4-phosphate. 2-C-Methyl-D-erythritol 4-phosphate + NADP+ <=> 1-Deoxy-D-xylulose 5-phosphate + NADPH + H+ (R05688, EC 1.1.1.267). Catalysed by 1-deoxy-D-xylulose-5-phosphate reductoisomerase: ABW99_08325.
3) 2-C-Methyl-D-erythritol 4-phosphate => 4-(Cytidine 5'-diphospho)-2-C-methyl-D-erythritol. 2-C-Methyl-D-erythritol 4-phosphate + CTP <=> 4-(Cytidine 5'-diphospho)-2-C-methyl-D-erythritol + Diphosphate (R05633, EC 2.7.7.60). Catalysed by 2-C-methyl-D-erythritol 4-phosphate cytidylyltransferase: ABW99_04095.
4) 4-(Cytidine 5'-diphospho)-2-C-methyl-D-erythritol => 2-Phospho-4-(cytidine 5'-diphospho)-2-C-methyl-D-erythritol. 4-(Cytidine 5'-diphospho)-2-C-methyl-D-erythritol + ATP <=> 2-Phospho-4-(cytidine 5'-diphospho)-2-C-methyl-D-erythritol + ADP (R05634, EC 2.7.1.148). Catalysed by 4-diphosphocytidyl-2-C-methyl-D-erythritol kinase: ABW99_14355.
5) 2-Phospho-4-(cytidine 5'-diphospho)-2-C-methyl-D-erythritol => 2-C-Methyl-D-erythritol 2,4-cyclodiphosphate. 2-Phospho-4-(cytidine 5'-diphospho)-2-C-methyl-D-erythritol <=> 2-C-Methyl-D-erythritol 2,4-cyclodiphosphate + CMP (R05637, EC 4.6.1.12). Catalysed by 2-C-methyl-D-erythritol 2,4-cyclodiphosphate synthase: ABW99_04100.
6) 2-C-Methyl-D-erythritol 2,4-cyclodiphosphate => 1-Hydroxy-2-methyl-2-butenyl 4-diphosphate. 2-C-Methyl-D-erythritol 2,4-cyclodiphosphate + 2 Reduced ferredoxin <=> 1-Hydroxy-2-methyl-2-butenyl 4-diphosphate + H2O + 2 Oxidized ferredoxin (R08689, EC 1.17.7.1). Catalysed by (E)-4-hydroxy-3-methylbut-2-enyl-diphosphate synthase: ABW99_03335. Alternatively: 1-Hydroxy-2-methyl-2-butenyl 4-diphosphate + H2O + Oxidized flavodoxin <=> 2-C-Methyl-D-erythritol 2,4-cyclodiphosphate + Reduced flavodoxin (R10859, EC 1.17.7.3). Catalysed by (E)-4-hydroxy-3-methylbut-2-enyl-diphosphate synthase: ABW99_03335.
7) 1-Hydroxy-2-methyl-2-butenyl 4-diphosphate => Isopentenyl diphosphate. 1-Hydroxy-2-methyl-2-butenyl 4-diphosphate + 2 Reduced ferredoxin + 2 H+ <=> Isopentenyl diphosphate + 2 Oxidized ferredoxin + H2O (R05884, EC 1.17.7.4). Catalysed by 4-hydroxy-3-methylbut-2-en-1-yl diphosphate reductase: ABW99_02815, ABW99_19750.
8) Isopentenyl diphosphate <=> Dimethylallyl diphosphate. Reaction R01123. No gene is listed for this step.

## C10-C20 isoprenoid biosynthesis, bacteria (module M00364, partly present)
1) Dimethylallyl diphosphate + Isopentenyl diphosphate => Geranyl diphosphate. Dimethylallyl diphosphate + Isopentenyl diphosphate <=> Diphosphate + Geranyl diphosphate (R01658, EC 2.5.1.1). Catalysed by farnesyl diphosphate synthase: ABW99_10560.
2) Geranyl diphosphate + Isopentenyl diphosphate => trans,trans-Farnesyl diphosphate. Geranyl diphosphate + Isopentenyl diphosphate <=> Diphosphate + trans,trans-Farnesyl diphosphate (R02003, EC 2.5.1.10). Catalysed by farnesyl diphosphate synthase: ABW99_10560.
3) trans,trans-Farnesyl diphosphate + Isopentenyl diphosphate => Geranylgeranyl diphosphate. Reaction R02061. No gene is listed for this step.

## Further reactions
* Acetyl-CoA <=> Acetoacetyl-CoA. 2 Acetyl-CoA <=> CoA + Acetoacetyl-CoA (R00238, EC 2.3.1.16, 2.3.1.9). Catalysed by acetyl-CoA C-acetyltransferase: ABW99_01255, ABW99_03770, ABW99_03795, ABW99_04050, ABW99_04305, ABW99_14875; acetyl-CoA acyltransferase: ABW99_06330.
* trans-Anhydromevalonate 5-phosphate => Isopentenyl phosphate. trans-Anhydromevalonate 5-phosphate <=> Isopentenyl phosphate + CO2 (R12895, EC 4.1.1.126). Catalysed by flavin prenyltransferase: ABW99_07675, ABW99_18625.
* 1-Hydroxy-2-methyl-2-butenyl 4-diphosphate => Dimethylallyl diphosphate. Dimethylallyl diphosphate + 2 Oxidized ferredoxin + H2O <=> 1-Hydroxy-2-methyl-2-butenyl 4-diphosphate + 2 Reduced ferredoxin + 2 H+ (R08210, EC 1.17.7.4). Catalysed by 4-hydroxy-3-methylbut-2-en-1-yl diphosphate reductase: ABW99_02815, ABW99_19750.
* trans,trans-Farnesyl diphosphate => di-trans,poly-cis-Undecaprenyl diphosphate. trans,trans-Farnesyl diphosphate + 8 Isopentenyl diphosphate <=> di-trans,poly-cis-Undecaprenyl diphosphate + 8 Diphosphate (R06447, EC 2.5.1.31). Catalysed by undecaprenyl diphosphate synthase: ABW99_08335.
* trans,trans-Farnesyl diphosphate => all-trans-Octaprenyl diphosphate. trans,trans-Farnesyl diphosphate + 5 Isopentenyl diphosphate <=> all-trans-Octaprenyl diphosphate + 5 Diphosphate (R09248, EC 2.5.1.90). Catalysed by octaprenyl-diphosphate synthase: ABW99_18980.
* S-Farnesyl protein => Protein C-terminal S-farnesyl-L-cysteine. S-Farnesyl protein + H2O <=> Protein C-terminal S-farnesyl-L-cysteine + Peptide (R09845, EC 3.4.24.84). Catalysed by STE24 endopeptidase: ABW99_10960.
